Pathway: Alanine, aspartate and glutamate metabolism - Aquirufa antheringensis
KEGG pathway aanh00250
Organism: Aquirufa antheringensis (Prokaryotes > Bacteria > Bacteroidota > Aquirufa)
Projected from a reference pathway through KEGG orthologs, so not all of it need apply to this organism.
Class: Metabolism > Amino acid metabolism

## Reactions
* L-Glutamate <=> Ammonia + 2-Oxoglutarate. L-Glutamate + NADP+ + H2O <=> 2-Oxoglutarate + Ammonia + NADPH + H+ (R00248, EC 1.4.1.13). Catalysed by glutamate synthase (NADPH) large chain: gltB (G9X63_10360); glutamate synthase (NADPH) small chain: G9X63_10355.
* L-Glutamine + 2-Oxoglutarate => L-Glutamate. 2 L-Glutamate + NADP+ <=> L-Glutamine + 2-Oxoglutarate + NADPH + H+ (R00114, EC 1.4.1.13). Catalysed by glutamate synthase (NADPH) large chain: gltB; glutamate synthase (NADPH) small chain: G9X63_10355.
* L-Glutamate => L-Glutamine. ATP + L-Glutamate + Ammonia <=> ADP + Orthophosphate + L-Glutamine (R00253, EC 6.3.1.2). Catalysed by glutamine synthetase: G9X63_09880, G9X63_09885.
* L-Glutamine => Ammonia + L-Glutamate. L-Glutamine + H2O <=> L-Glutamate + Ammonia (R00256, EC 3.5.1.2, 6.3.5.5). Catalysed by carbamoyl-phosphate synthase large subunit: carB (G9X63_01660); carbamoyl-phosphate synthase small subunit: carA (G9X63_06235); phosphoribosylformylglycinamidine synthase subunit PurQ / glutaminase: purQ (G9X63_03745).
* L-Glutamine => Carbamoyl phosphate. 2 ATP + L-Glutamine + HCO3- + H2O <=> 2 ADP + Orthophosphate + L-Glutamate + Carbamoyl phosphate (R00575, EC 6.3.5.5). Catalysed by carbamoyl-phosphate synthase large subunit: carB; carbamoyl-phosphate synthase small subunit: carA.
* 2-Oxoglutaramate => 2-Oxoglutarate. 2-Oxoglutaramate + H2O <=> 2-Oxoglutarate + Ammonia (R00269, EC 3.5.1.3). Catalysed by omega-amidase: G9X63_03470.
* L-Glutamine => D-Glucosamine 6-phosphate. L-Glutamine + D-Fructose 6-phosphate <=> L-Glutamate + D-Glucosamine 6-phosphate (R00768, EC 2.6.1.16). Catalysed by glutamine---fructose-6-phosphate transaminase (isomerizing): glmS (G9X63_07580).
* L-Glutamine => 5-Phosphoribosylamine. 5-Phosphoribosylamine + Diphosphate + L-Glutamate <=> L-Glutamine + 5-Phospho-alpha-D-ribose 1-diphosphate + H2O (R01072, EC 2.4.2.14). Catalysed by amidophosphoribosyltransferase: G9X63_07455.
* (S)-1-Pyrroline-5-carboxylate <=> L-Glutamate. (S)-1-Pyrroline-5-carboxylate + NAD+ + 2 H2O <=> L-Glutamate + NADH + H+ (R00707, EC 1.2.1.88). Catalysed by 1-pyrroline-5-carboxylate dehydrogenase: pruA (G9X63_03855).
* (S)-1-Pyrroline-5-carboxylate <=> L-Glutamate. (S)-1-Pyrroline-5-carboxylate + NADP+ + 2 H2O <=> L-Glutamate + NADPH + H+ (R00708, EC 1.2.1.88). Catalysed by 1-pyrroline-5-carboxylate dehydrogenase: pruA.
* L-Alanine <=> Pyruvate. L-Alanine + 2-Oxoglutarate <=> Pyruvate + L-Glutamate (R00258, EC 2.6.1.2). Catalysed by alanine-synthesizing transaminase: G9X63_10385.
* Pyruvate => L-Alanine. L-Alanine + NAD+ + H2O <=> Pyruvate + Ammonia + NADH + H+ (R00396, EC 1.4.1.1). Catalysed by alanine dehydrogenase: ald (G9X63_00105).
* 2-Oxosuccinamate => Oxaloacetate. 2-Oxosuccinamate + H2O <=> Oxaloacetate + Ammonia (R00348, EC 3.5.1.3). Catalysed by omega-amidase: G9X63_03470.
* L-Aspartate <=> Oxaloacetate. L-Aspartate + 2-Oxoglutarate <=> Oxaloacetate + L-Glutamate (R00355, EC 2.6.1.1). Catalysed by aspartate aminotransferase: G9X63_01750.
* L-Aspartate => Oxaloacetate. L-Aspartate + H2O + Oxygen <=> Oxaloacetate + Ammonia + Hydrogen peroxide (R00357, EC 1.4.3.16). Catalysed by L-aspartate oxidase: nadB (G9X63_02680).
* L-Asparagine => L-Aspartate. L-Asparagine + H2O <=> L-Aspartate + Ammonia (R00485, EC 3.5.1.1). Catalysed by L-asparaginase: G9X63_05310.
* L-Aspartate => N6-(1,2-Dicarboxyethyl)-AMP. GTP + IMP + L-Aspartate <=> GDP + Orthophosphate + N6-(1,2-Dicarboxyethyl)-AMP (R01135, EC 6.3.4.4). Catalysed by adenylosuccinate synthase: G9X63_02655.
* N6-(1,2-Dicarboxyethyl)-AMP => Fumarate. N6-(1,2-Dicarboxyethyl)-AMP <=> Fumarate + AMP (R01083, EC 4.3.2.2). Catalysed by adenylosuccinate lyase: purB (G9X63_01225).
* L-Aspartate => N-Carbamoyl-L-aspartate. Carbamoyl phosphate + L-Aspartate <=> Orthophosphate + N-Carbamoyl-L-aspartate (R01397, EC 2.1.3.2). Catalysed by aspartate carbamoyltransferase catalytic subunit: G9X63_09315.
* L-Aspartate => N-(L-Arginino)succinate. ATP + L-Citrulline + L-Aspartate <=> AMP + Diphosphate + N-(L-Arginino)succinate (R01954, EC 6.3.4.5). Catalysed by argininosuccinate synthase: argG (G9X63_03295).
* N-(L-Arginino)succinate => Fumarate. N-(L-Arginino)succinate <=> Fumarate + L-Arginine (R01086, EC 4.3.2.1). Catalysed by argininosuccinate lyase: argH (G9X63_07895).
